IMP biosynthesis via de novo pathway in Mycoplasma putrefaciens KS1

Class: Purine metabolism. Proteins placed by automatic annotation (unreviewed entries).

Sub-pathway: 5-amino-1-(5-phospho-D-ribosyl)imidazole-4-carboxamide from 5-amino-1-(5-phospho-D-ribosyl)imidazole-4-carboxylate
Step 2 of 2: adenylosuccinate lyase (EC 4.3.2.2). Genes: purB (MPUT_0067, A0A7U4E956)
  N(6)-(1,2-dicarboxyethyl)-AMP = fumarate + AMP [RHEA:16853]
  (2S)-2-[5-amino-1-(5-phospho-beta-D-ribosyl)imidazole-4-carboxamido]succinate = 5-amino-1-(5-phospho-beta-D-ribosyl)imidazole-4-carboxamide + fumarate [RHEA:23920]
